Pantothenate and CoA biosynthesis - Methanospirillum purgamenti
KEGG pathway mrtj00770
Organism: Methanospirillum purgamenti (Prokaryotes > Archaea > Methanobacteriota > Methanospirillum)
Derived from the reference map by orthology, which does not show that the pathway is active here.
Class: Metabolism > Metabolism of cofactors and vitamins

Coenzyme A biosynthesis, archaea, 2-oxoisovalerate => 4-phosphopantoate => CoA (module M00914, partly present):
(1) 3-Methyl-2-oxobutanoic acid => 2-Dehydropantoate. Reaction R01226. No gene is listed for this step.
(2) 2-Dehydropantoate <=> (R)-Pantoate. Reaction R02472. No gene is listed for this step.
(3) (R)-Pantoate => (R)-4-Phosphopantoate. ATP + (R)-Pantoate <=> ADP + (R)-4-Phosphopantoate (R09378, EC 2.7.1.169). Catalysed by pantoate kinase: KHC33_09460.
(4) (R)-4-Phosphopantoate => D-4'-Phosphopantothenate. ATP + (R)-4-Phosphopantoate + beta-Alanine <=> AMP + Diphosphate + D-4'-Phosphopantothenate (R09379, EC 6.3.2.36). Catalysed by 4-phosphopantoate---beta-alanine ligase: KHC33_09455.
(5) D-4'-Phosphopantothenate => (R)-4'-Phosphopantothenoyl-L-cysteine. CTP + D-4'-Phosphopantothenate + L-Cysteine <=> CMP + Diphosphate + (R)-4'-Phosphopantothenoyl-L-cysteine (R04231, EC 6.3.2.5). Catalysed by phosphopantothenoylcysteine decarboxylase / phosphopantothenate---cysteine ligase: coaBC (KHC33_09465).
(6) (R)-4'-Phosphopantothenoyl-L-cysteine => Pantetheine 4'-phosphate. (R)-4'-Phosphopantothenoyl-L-cysteine <=> Pantetheine 4'-phosphate + CO2 (R03269, EC 4.1.1.36). Catalysed by phosphopantothenoylcysteine decarboxylase / phosphopantothenate---cysteine ligase: coaBC.
(7) Pantetheine 4'-phosphate <=> Dephospho-CoA. ATP + Pantetheine 4'-phosphate <=> Diphosphate + Dephospho-CoA (R03035, EC 2.7.7.3). Catalysed by pantetheine-phosphate adenylyltransferase: KHC33_10345.
(8) Dephospho-CoA => CoA. GTP + Dephospho-CoA <=> GDP + CoA (R12608, EC 2.7.1.237). Catalysed by GTP-dependent dephospho-CoA kinase: KHC33_02625.

Further reactions:
L-Valine <=> 3-Methyl-2-oxobutanoic acid. L-Valine + 2-Oxoglutarate <=> 3-Methyl-2-oxobutanoic acid + L-Glutamate (R01214, EC 2.6.1.42). Catalysed by branched-chain amino acid aminotransferase: ilvE (KHC33_10010).
L-Aspartate => beta-Alanine. L-Aspartate <=> beta-Alanine + CO2 (R00489, EC 4.1.1.11). Catalysed by tyrosine decarboxylase / aspartate 1-decarboxylase: mfnA (KHC33_03555).
CoA + Apo-[acyl-carrier protein] => Acyl-carrier protein + Adenosine 3',5'-bisphosphate. CoA + Apo-[acyl-carrier protein] <=> Adenosine 3',5'-bisphosphate + Acyl-carrier protein (R01625, EC 2.7.8.7). Catalysed by holo-[acyl-carrier protein] synthase: acpS (KHC33_00920).
Pyruvate => (S)-2-Acetolactate. (S)-2-Acetolactate + CO2 <=> 2 Pyruvate (R00226, EC 2.2.1.6). Catalysed by acetolactate synthase I/II/III large subunit: ilvB (KHC33_06620); acetolactate synthase I/III small subunit: ilvN (KHC33_06615).
(S)-2-Acetolactate => (R)-2,3-Dihydroxy-3-methylbutanoate. (R)-2,3-Dihydroxy-3-methylbutanoate + NADP+ <=> (S)-2-Acetolactate + NADPH + H+ (R04439, EC 1.1.1.86). Catalysed by ketol-acid reductoisomerase: ilvC (KHC33_06635).
(R)-2,3-Dihydroxy-3-methylbutanoate => 3-Methyl-2-oxobutanoic acid. (R)-2,3-Dihydroxy-3-methylbutanoate <=> 3-Methyl-2-oxobutanoic acid + H2O (R04441, EC 4.2.1.9). Catalysed by dihydroxy-acid dehydratase: ilvD (KHC33_13520).
5,6-Dihydrouracil <=> Uracil. 5,6-Dihydrouracil + NAD+ <=> Uracil + NADH + H+ (R00977, EC 1.3.1.1). Catalysed by dihydropyrimidine dehydrogenase (NAD+) subunit PreA: preA (KHC33_16630).

Modules complete in this genome:
Valine/isoleucine biosynthesis, pyruvate => valine / 2-oxobutanoate => isoleucine (M00019)
